Carbohydrate metabolism > mannose metabolism > aldose 6-phosphate reductase
Punica granatum, MapMan bin assignment (PLAZA 5.0)

Identifier: 3.6.3
Parent bin: Carbohydrate metabolism > mannose metabolism

Genes assigned to this bin (2):
- PGR042G1142
- PGR142G3176
